# Coenzyme metabolism > S-adenosyl methionine (SAM) cycle > S-adenosyl methionine synthetase

Organism: Tarenaya hassleriana
Source: MapMan bin assignment (PLAZA 5.0)

Genes assigned to this bin (8):
THA.LOC104802127, THA.LOC104802614, THA.LOC104805216, THA.LOC104816353, THA.LOC104817440, THA.LOC104825929, THA.LOC104826917, THA.LOC104827655

Identifier: 7.3.1
Parent bin: Coenzyme metabolism > S-adenosyl methionine (SAM) cycle
